One subsystem of EMBL GEMs Alteromonas confluentis KCTC 42603, a genome-scale metabolic model of Alteromonas confluentis KCTC 42603: 3 reactions and 3 genes.
The model file names no subsystems; reactions are grouped by the subsystem or pathway that their identifiers have in BiGG, VMH, KEGG or MetaCyc, so a group may be only a fragment of its pathway.

1. Fatty acid  CoA ligase  hexadecanoate, EC 6.2.1.3
   ATP + CoA + Hexadecanoate (n-C16:0) -> AMP + Palmitoyl-CoA (n-C16:0CoA) + Diphosphate  (cytosol)
   Genes: WP_070125276.1 or WP_083272963.1 or WP_083273182.1

2. Fatty acid  CoA ligase  hexadecenoate
   ATP + CoA + Hexadecenoate (n-C16:1) -> AMP + Hexadecenoyl-CoA (n-C16:1CoA) + Diphosphate  (cytosol)
   Genes: WP_083272963.1 or WP_083273182.1

3. Fatty acid  CoA ligase  octadecenoate
   ATP + CoA + Octadecenoate (n-C18:1) -> AMP + Octadecenoyl-CoA (n-C18:1CoA) + Diphosphate  (cytosol)
   Genes: WP_083272963.1 or WP_083273182.1

Genes: WP_070125276.1, WP_083272963.1, WP_083273182.1

Subsystem: Fatty acid activation